One subsystem of EMBL GEMs Pseudomonas azotifigens DSM 17556, a genome-scale metabolic model of Pseudomonas azotifigens DSM 17556: 3 reactions.
The model file names no subsystems; reactions are grouped by the subsystem or pathway that their identifiers have in BiGG, VMH, KEGG or MetaCyc, so a group may be only a fragment of its pathway.

- H2O + Phosphatidyl 1D myo inositol → 1,2-Diacyl-sn-glycerol (dihexadecanoyl, n-C16:0) + H+ + 1D-myo-Inositol 1-phosphate in the cytosol. PLCD, no gene assigned.
- H2O + Phosphatidylethanolamine (dihexadecanoyl, n-C16:0) → 2-Acyl-sn-glycero-3-phosphoethanolamine (n-C16:0) + H+ + Hexadecanoate (n-C16:0) in the cytosol. PLIPA1E160 (EC 3.1.1.32), no gene assigned.
- H2O + Phosphatidylethanolamine (dioctadecanoyl, n-C18:0) → 2-Acyl-sn-glycero-3-phosphoethanolamine (n-C18:0) + H+ + Octadecanoate (n-C18:0) in the cytosol. PLIPA1E180 (EC 3.1.1.32), no gene assigned.

Subsystem: Fatty Acid Metabolism